# Multi-process regulation > calcium-dependent signalling > calcium sensor (CML)

Organism: Ceratophyllum demersum
Source: MapMan bin assignment (PLAZA 5.0)

Genes assigned to this bin (49):
CDE01G0124, CDE02G0423, CDE02G1956, CDE02G2071, CDE02G2511, CDE02G4745, CDE03G0486, CDE04G0222, CDE04G0771, CDE04G0910, CDE04G1517, CDE04G1718, CDE04G1819, CDE04G1919, CDE04G2253, CDE04G3232, CDE04G3406, CDE04G3551, CDE05G0004, CDE05G0766, CDE05G2750, CDE05G2949, CDE06G0121, CDE06G0160, CDE06G1531,
CDE06G1550, CDE06G1683, CDE06G1887, CDE06G1963, CDE06G2074, CDE06G2445, CDE06G2707, CDE07G0058, CDE07G0306, CDE07G1009, CDE07G1115, CDE08G0509, CDE08G1447, CDE08G1673, CDE09G0601, CDE09G0798, CDE10G0617, CDE10G1302, CDE11G0527, CDE11G0709, CDE11G0908, CDE11G0952, CDE11G1117, CDE11G1244

Identifier: 27.7.2
Parent bin: Multi-process regulation > calcium-dependent signalling
